Terpenoid backbone biosynthesis - Thermomicrobium roseum
KEGG pathway tro00900
Organism: Thermomicrobium roseum (Prokaryotes > Bacteria > Thermomicrobiota > Thermomicrobium)
Derived from the reference map by orthology, which does not show that the pathway is active here.
Class: Metabolism > Metabolism of terpenoids and polyketides

Terpenoids, also known as isoprenoids, are a large class of natural products consisting of isoprene (C5) units. There are two biosynthetic pathways, the mevalonate pathway and the non-mevalonate pathway or the MEP/DOXP pathway, for the terpenoid building blocks: isopentenyl diphosphate (IPP) and dimethylallyl diphosphate (DMAPP). The action of prenyltransferases then generates higher-order building blocks: geranyl diphosphate (GPP), farsenyl diphosphate (FPP), and geranylgeranyl diphosphate (GGPP), which are the precursors of monoterpenoids (C10), sesquiterpenoids (C15), and diterpenoids (C20), respectively. Condensation of these building blocks gives rise to the precursors of sterols (C30) and carotenoids (C40). The MEP/DOXP pathway is absent in higher animals and fungi, but in green plants the MEP/DOXP and mevalonate pathways co-exist in separate cellular compartments. The MEP/DOXP pathway, operating in the plastids, is responsible for the formation of essential oil monoterpenes and linalyl acetate, some sesquiterpenes, diterpenes, and carotenoids and phytol. The mevalonate pathway, operating in the cytosol, gives rise to triterpenes, sterols, and most sesquiterpenes.

C5 isoprenoid biosynthesis, non-mevalonate pathway (module M00096, partly present):
Step 1: D-Glyceraldehyde 3-phosphate + Pyruvate <=> 1-Deoxy-D-xylulose 5-phosphate. Pyruvate + D-Glyceraldehyde 3-phosphate <=> 1-Deoxy-D-xylulose 5-phosphate + CO2 (R05636, EC 2.2.1.7). Catalysed by 1-deoxy-D-xylulose-5-phosphate synthase: dxs (trd_1276).
Step 2: 1-Deoxy-D-xylulose 5-phosphate => 2-C-Methyl-D-erythritol 4-phosphate. 2-C-Methyl-D-erythritol 4-phosphate + NADP+ <=> 1-Deoxy-D-xylulose 5-phosphate + NADPH + H+ (R05688, EC 1.1.1.267). Catalysed by 1-deoxy-D-xylulose-5-phosphate reductoisomerase: dxr (trd_1005).
Step 3: 2-C-Methyl-D-erythritol 4-phosphate => 4-(Cytidine 5'-diphospho)-2-C-methyl-D-erythritol. 2-C-Methyl-D-erythritol 4-phosphate + CTP <=> 4-(Cytidine 5'-diphospho)-2-C-methyl-D-erythritol + Diphosphate (R05633, EC 2.7.7.60). Catalysed by 2-C-methyl-D-erythritol 4-phosphate cytidylyltransferase: ispD (trd_1724).
Step 4: 4-(Cytidine 5'-diphospho)-2-C-methyl-D-erythritol => 2-Phospho-4-(cytidine 5'-diphospho)-2-C-methyl-D-erythritol. 4-(Cytidine 5'-diphospho)-2-C-methyl-D-erythritol + ATP <=> 2-Phospho-4-(cytidine 5'-diphospho)-2-C-methyl-D-erythritol + ADP (R05634, EC 2.7.1.148). Catalysed by 4-diphosphocytidyl-2-C-methyl-D-erythritol kinase: ispE (trd_1307).
Step 5: 2-Phospho-4-(cytidine 5'-diphospho)-2-C-methyl-D-erythritol => 2-C-Methyl-D-erythritol 2,4-cyclodiphosphate. 2-Phospho-4-(cytidine 5'-diphospho)-2-C-methyl-D-erythritol <=> 2-C-Methyl-D-erythritol 2,4-cyclodiphosphate + CMP (R05637, EC 4.6.1.12). Catalysed by 2-C-methyl-D-erythritol 2,4-cyclodiphosphate synthase: ispF (trd_1723).
Step 6: 2-C-Methyl-D-erythritol 2,4-cyclodiphosphate => 1-Hydroxy-2-methyl-2-butenyl 4-diphosphate. 2-C-Methyl-D-erythritol 2,4-cyclodiphosphate + 2 Reduced ferredoxin <=> 1-Hydroxy-2-methyl-2-butenyl 4-diphosphate + H2O + 2 Oxidized ferredoxin (R08689, EC 1.17.7.1). Catalysed by (E)-4-hydroxy-3-methylbut-2-enyl-diphosphate synthase: ispG (trd_1058). Alternatively: 1-Hydroxy-2-methyl-2-butenyl 4-diphosphate + H2O + Oxidized flavodoxin <=> 2-C-Methyl-D-erythritol 2,4-cyclodiphosphate + Reduced flavodoxin (R10859, EC 1.17.7.3). Catalysed by (E)-4-hydroxy-3-methylbut-2-enyl-diphosphate synthase: ispG.
Step 7: 1-Hydroxy-2-methyl-2-butenyl 4-diphosphate => Isopentenyl diphosphate. 1-Hydroxy-2-methyl-2-butenyl 4-diphosphate + 2 Reduced ferredoxin + 2 H+ <=> Isopentenyl diphosphate + 2 Oxidized ferredoxin + H2O (R05884, EC 1.17.7.4). Catalysed by 4-hydroxy-3-methylbut-2-en-1-yl diphosphate reductase: ispH (trd_1662), ispH (trd_1164).
Step 8: Isopentenyl diphosphate <=> Dimethylallyl diphosphate. Reaction R01123. No gene is listed for this step.

C10-C20 isoprenoid biosynthesis, bacteria (module M00364, partly present):
Step 1: Dimethylallyl diphosphate + Isopentenyl diphosphate => Geranyl diphosphate. Dimethylallyl diphosphate + Isopentenyl diphosphate <=> Diphosphate + Geranyl diphosphate (R01658, EC 2.5.1.1). Catalysed by geranylgeranyl diphosphate synthase, type I: trd_1197.
Step 2: Geranyl diphosphate + Isopentenyl diphosphate => trans,trans-Farnesyl diphosphate. Geranyl diphosphate + Isopentenyl diphosphate <=> Diphosphate + trans,trans-Farnesyl diphosphate (R02003, EC 2.5.1.10). Catalysed by geranylgeranyl diphosphate synthase, type I: trd_1197.
Step 3: trans,trans-Farnesyl diphosphate + Isopentenyl diphosphate => Geranylgeranyl diphosphate. trans,trans-Farnesyl diphosphate + Isopentenyl diphosphate <=> Diphosphate + Geranylgeranyl diphosphate (R02061, EC 2.5.1.29). Catalysed by geranylgeranyl diphosphate synthase, type I: trd_1197.

Further reactions:
Acetyl-CoA <=> Acetoacetyl-CoA. 2 Acetyl-CoA <=> CoA + Acetoacetyl-CoA (R00238, EC 2.3.1.9). Catalysed by acetyl-CoA C-acetyltransferase: trd_0712.
1-Hydroxy-2-methyl-2-butenyl 4-diphosphate => Dimethylallyl diphosphate. Dimethylallyl diphosphate + 2 Oxidized ferredoxin + H2O <=> 1-Hydroxy-2-methyl-2-butenyl 4-diphosphate + 2 Reduced ferredoxin + 2 H+ (R08210, EC 1.17.7.4). Catalysed by 4-hydroxy-3-methylbut-2-en-1-yl diphosphate reductase: ispH.
trans,trans-Farnesyl diphosphate => di-trans,poly-cis-Undecaprenyl diphosphate. trans,trans-Farnesyl diphosphate + 8 Isopentenyl diphosphate <=> di-trans,poly-cis-Undecaprenyl diphosphate + 8 Diphosphate (R06447, EC 2.5.1.31). Catalysed by undecaprenyl diphosphate synthase: uppS (trd_1002).

Compounds on the reference map, across all species:
Pyruvate; Acetyl-CoA; D-Glyceraldehyde 3-phosphate; Isopentenyl diphosphate; Dimethylallyl diphosphate; Acetoacetyl-CoA; Geranyl diphosphate; Geranylgeranyl diphosphate; (S)-3-Hydroxy-3-methylglutaryl-CoA; (R)-Mevalonate; trans,trans-Farnesyl diphosphate; (R)-5-Phosphomevalonate; (2E,6E)-Farnesol; (R)-5-Diphosphomevalonate; all-trans-Hexaprenyl diphosphate; cis-1,4-Polyisoprene; 2-trans,6-trans-Farnesal; all-trans-Nonaprenyl diphosphate; all-trans-Octaprenyl diphosphate; all-trans-Heptaprenyl diphosphate; Protein C-terminal S-farnesyl-L-cysteine; di-trans,poly-cis-Undecaprenyl diphosphate; Protein C-terminal S-farnesyl-L-cysteine methyl ester; Phytyl diphosphate; ditrans,polycis-Polyprenyl diphosphate; Polyprenol; 2-C-Methyl-D-erythritol 4-phosphate; 4-(Cytidine 5'-diphospho)-2-C-methyl-D-erythritol; 2-Phospho-4-(cytidine 5'-diphospho)-2-C-methyl-D-erythritol; 1-Deoxy-D-xylulose 5-phosphate; 2-C-Methyl-D-erythritol 2,4-cyclodiphosphate; 1-Hydroxy-2-methyl-2-butenyl 4-diphosphate; Isoprene; 2-cis,6-trans-Farnesyl diphosphate; all-trans-Decaprenyl diphosphate; trans,octacis-Decaprenyl diphosphate; Farnesylcysteine; 2-cis,6-cis-Farnesyl diphosphate; tritrans,heptacis-Undecaprenyl diphosphate; trans,polycis-Polyprenyl diphosphate; S-Farnesyl protein; trans,trans-Farnesyl phosphate; Isopentenyl phosphate; (R)-Mevalonate 3-phosphate; (R)-Mevalonate 3,5-bisphosphate; trans-Anhydromevalonate 5-phosphate

Related pathways:
Glycolysis / Gluconeogenesis; Ubiquinone and other terpenoid-quinone biosynthesis; Cysteine and methionine metabolism; Carotenoid biosynthesis
